A KEGG organism pathway
Organism: Chitinophaga filiformis (Prokaryotes > Bacteria > Bacteroidota > Chitinophaga)
Projected from a reference pathway through KEGG orthologs, so not all of it need apply to this organism.

[Interactions and regulation (reference wiring, genes placed by orthology)]
- MYF79_29165 [basR] induces expression of eptA.
- MYF79_16565 [acrA] group (MYF79_16565 [acrA], MYF79_20000 [acrA], MYF79_21550 [acrA], MYF79_25880 [acrA], MYF79_26520 [acrA], MYF79_01890 [acrA], MYF79_03110 [acrA], MYF79_09785 [acrA], MYF79_12720 [acrA]) binds MYF79_01895 [acrB]/MYF79_09790 [acrB].
- The complex of MYF79_16565 [acrA] group + MYF79_01895 [acrB]/MYF79_09790 [acrB] binds MYF79_15305 [tolC] group (MYF79_15305 [tolC], MYF79_01900 [tolC], MYF79_04795 [tolC], MYF79_12730 [tolC], MYF79_18055 [tolC], MYF79_18180 [tolC], MYF79_03115 [tolC]).
- lpxA activates KDO2-lipid A.

[Genes]
- MYF79_29165: response regulator [K07771]
- eptA (MYF79_20370): phosphoethanolamine--lipid A transferase EptA [K03760; EC 2.7.8.43]
- MYF79_26780: N-acetylmuramoyl-L-alanine amidase [K01448; EC 3.5.1.28]
- MYF79_05170: N-acetylmuramoyl-L-alanine amidase [K01448; EC 3.5.1.28]
- MYF79_09625: serine protease [K04771; EC 3.4.21.107]
- MYF79_13785: trypsin-like peptidase domain-containing protein [K04771; EC 3.4.21.107]
- MYF79_16565: efflux RND transporter periplasmic adaptor subunit [K03585]
- MYF79_20000: efflux RND transporter periplasmic adaptor subunit [K03585]
- MYF79_21550: efflux RND transporter periplasmic adaptor subunit [K03585]
- MYF79_25880: efflux RND transporter periplasmic adaptor subunit [K03585]
- MYF79_26520: efflux RND transporter periplasmic adaptor subunit [K03585]
- MYF79_01890: efflux RND transporter periplasmic adaptor subunit [K03585]
- MYF79_03110: efflux RND transporter periplasmic adaptor subunit [K03585]
- MYF79_09785: efflux RND transporter periplasmic adaptor subunit [K03585]
- MYF79_12720: efflux RND transporter periplasmic adaptor subunit [K03585]
- MYF79_01895: efflux RND transporter permease subunit [K18138]
- MYF79_09790: multidrug efflux RND transporter permease subunit [K18138]
- MYF79_15305: TolC family protein [K12340]
- MYF79_01900: TolC family protein [K12340]
- MYF79_04795: TolC family protein [K12340]
- MYF79_12730: TolC family protein [K12340]
- MYF79_18055: TolC family protein [K12340]
- MYF79_18180: TolC family protein [K12340]
- MYF79_03115: TolC family protein [K12340]
- lpxA (MYF79_06400): acyl-ACP--UDP-N-acetylglucosamine O-acyltransferase [K00677; EC 2.3.1.129]
- MYF79_07465: phosphatidylglycerol lysyltransferase domain-containing protein [K14205; EC 2.3.2.3]

The pathway described above: Cationic antimicrobial peptide (CAMP) resistance - Chitinophaga filiformis
KEGG pathway cfil01503
Class: Human Diseases > Drug resistance: antimicrobial
